Protein translocation > mitochondrion > inner mitochondrion membrane presequence-dependent insertion system
Glycine max, MapMan bin assignment (MapMan store resource 533)

Identifier: 23.2.5
Parent bin: Protein translocation > mitochondrion
Child terms with annotated genes: Protein translocation > mitochondrion > inner mitochondrion membrane presequence-dependent insertion system > membrane insertase (Oxa1) (3)

Protein translocation > mitochondrion > inner mitochondrion membrane presequence-dependent insertion system > membrane insertase (Oxa1) (3):
LOC100787806, LOC100792907, LOC100817052
